MapMan bin: RNA processing > pre-mRNA splicing > U2-type-intron-specific major spliceosome > U2 small nuclear ribonucleoprotein particle (snRNP) > pre-mRNA splicing factor (SPF31)
Species: Quercus lobata
Database: MapMan bin assignment (PLAZA 5.0)
Identifier: 16.2.1.2.7
Parent bin: RNA processing > pre-mRNA splicing > U2-type-intron-specific major spliceosome > U2 small nuclear ribonucleoprotein particle (snRNP)

Genes assigned to this bin (1):
- LOC115982411 (Chaperone DnaJ-domain superfamily protein)
